Pathway: Glycolysis / Gluconeogenesis - Micrococcus porci
KEGG pathway mpor00010
Organism: Micrococcus porci (Prokaryotes > Bacteria > Actinomycetota > Micrococcus)
Derived from the reference map by orthology, which does not show that the pathway is active here.
Class: Metabolism > Carbohydrate metabolism

Glycolysis is the process of converting glucose into pyruvate and generating small amounts of ATP (energy) and NADH (reducing power). It is a central pathway that produces important precursor metabolites: six-carbon compounds of glucose-6P and fructose-6P and three-carbon compounds of glycerone-P, glyceraldehyde-3P, glycerate-3P, phosphoenolpyruvate, and pyruvate. Acetyl-CoA, another important precursor metabolite, is produced by oxidative decarboxylation of pyruvate. When the enzyme genes of this pathway are examined in completely sequenced genomes, the reaction steps of three-carbon compounds from glycerone-P to pyruvate form a conserved core module, which is found in almost all organisms and which sometimes contains operon structures in bacterial genomes. Gluconeogenesis is a synthesis pathway of glucose from noncarbohydrate precursors. It is essentially a reversal of glycolysis with minor variations of alternative paths.

Glycolysis (Embden-Meyerhof pathway), glucose => pyruvate (module M00001, complete in this genome):
(1) alpha-D-Glucose => alpha-D-Glucose 6-phosphate. ATP + alpha-D-Glucose <=> ADP + alpha-D-Glucose 6-phosphate (R01786, EC 2.7.1.2). Catalysed by glucokinase: KW076_07120. Alternatively: Polyphosphate + alpha-D-Glucose <=> Polyphosphate + alpha-D-Glucose 6-phosphate (R02189, EC 2.7.1.63). Catalysed by polyphosphate glucokinase: KW076_07280.
(2) alpha-D-Glucose 6-phosphate <=> D-Fructose 6-phosphate (R13199, EC 5.3.1.9). Catalysed by glucose-6-phosphate isomerase: KW076_08325.
(3) D-Fructose 6-phosphate => D-Fructose 1,6-bisphosphate. ATP + D-Fructose 6-phosphate <=> ADP + D-Fructose 1,6-bisphosphate (R00756, EC 2.7.1.11). Catalysed by ATP-dependent phosphofructokinase / diphosphate-dependent phosphofructokinase: KW076_05350.
(4) D-Fructose 1,6-bisphosphate <=> Glycerone phosphate + D-Glyceraldehyde 3-phosphate (R01068, EC 4.1.2.13). Catalysed by fructose-bisphosphate aldolase, class II: fbaA (KW076_00875).
(5) Glycerone phosphate <=> D-Glyceraldehyde 3-phosphate. D-Glyceraldehyde 3-phosphate <=> Glycerone phosphate (R01015, EC 5.3.1.1). Catalysed by triosephosphate isomerase (TIM): tpiA (KW076_08345).
(6) D-Glyceraldehyde 3-phosphate <=> 3-Phospho-D-glyceroyl phosphate. D-Glyceraldehyde 3-phosphate + Orthophosphate + NAD+ <=> 3-Phospho-D-glyceroyl phosphate + NADH + H+ (R01061, EC 1.2.1.12, 1.2.1.59). Catalysed by glyceraldehyde 3-phosphate dehydrogenase (phosphorylating): gap (KW076_08355), KW076_09520; glyceraldehyde-3-phosphate dehydrogenase (NAD(P)+) (phosphorylating): KW076_11020. Alternatively: D-Glyceraldehyde 3-phosphate + Orthophosphate + NADP+ <=> 3-Phospho-D-glyceroyl phosphate + NADPH + H+ (R01063, EC 1.2.1.59). Catalysed by glyceraldehyde-3-phosphate dehydrogenase (NAD(P)+) (phosphorylating): KW076_11020.
(7) 3-Phospho-D-glyceroyl phosphate <=> 3-Phospho-D-glycerate. ATP + 3-Phospho-D-glycerate <=> ADP + 3-Phospho-D-glyceroyl phosphate (R01512, EC 2.7.2.3). Catalysed by phosphoglycerate kinase: KW076_08350.
(8) 3-Phospho-D-glycerate <=> 2-Phospho-D-glycerate. 2-Phospho-D-glycerate <=> 3-Phospho-D-glycerate (R01518, EC 5.4.2.11). Catalysed by 2,3-bisphosphoglycerate-dependent phosphoglycerate mutase: KW076_00070, KW076_03450.
(9) 2-Phospho-D-glycerate <=> Phosphoenolpyruvate. 2-Phospho-D-glycerate <=> Phosphoenolpyruvate + H2O (R00658, EC 4.2.1.11). Catalysed by enolase 1/2/3: eno (KW076_03430), eno (KW076_11920).
(10) Phosphoenolpyruvate => Pyruvate. ATP + Pyruvate <=> ADP + Phosphoenolpyruvate (R00200, EC 2.7.1.40). Catalysed by pyruvate kinase: KW076_06410, pyk (KW076_08515).

Gluconeogenesis, oxaloacetate => fructose-6P (module M00003, complete in this genome):
(1) Oxaloacetate => Phosphoenolpyruvate. GTP + Oxaloacetate <=> GDP + Phosphoenolpyruvate + CO2 (R00431, EC 4.1.1.32). Catalysed by phosphoenolpyruvate carboxykinase (GTP): KW076_00175. Alternatively: ITP + Oxaloacetate <=> IDP + Phosphoenolpyruvate + CO2 (R00726, EC 4.1.1.32). Catalysed by phosphoenolpyruvate carboxykinase (GTP): KW076_00175.
(2) Phosphoenolpyruvate <=> 2-Phospho-D-glycerate. Reaction R00658 (eno), as in step 9 of module M00001.
(3) 2-Phospho-D-glycerate <=> 3-Phospho-D-glycerate. Reaction R01518 (KW076_00070, KW076_03450), as in step 8 of module M00001.
(4) 3-Phospho-D-glycerate <=> 3-Phospho-D-glyceroyl phosphate. Reaction R01512 (KW076_08350), as in step 7 of module M00001.
(5) 3-Phospho-D-glyceroyl phosphate <=> D-Glyceraldehyde 3-phosphate. Reaction R01061 (gap, KW076_09520, KW076_11020), as in step 6 of module M00001. Alternatively: Reaction R01063 (KW076_11020), as in step 6 of module M00001.
(6) D-Glyceraldehyde 3-phosphate <=> Glycerone phosphate. Reaction R01015 (tpiA), as in step 5 of module M00001.
(7) Glycerone phosphate + D-Glyceraldehyde 3-phosphate <=> D-Fructose 1,6-bisphosphate. Reaction R01068 (fbaA), as in step 4 of module M00001.
(8) D-Fructose 1,6-bisphosphate => D-Fructose 6-phosphate. D-Fructose 1,6-bisphosphate + H2O <=> D-Fructose 6-phosphate + Orthophosphate (R00762, EC 3.1.3.11). Catalysed by fructose-1,6-bisphosphatase II: glpX (KW076_11805).

Pyruvate oxidation, pyruvate => acetyl-CoA (module M00307, complete in this genome):
(1) Pyruvate + Thiamin diphosphate => 2-(alpha-Hydroxyethyl)thiamine diphosphate. Pyruvate + Thiamin diphosphate <=> 2-(alpha-Hydroxyethyl)thiamine diphosphate + CO2 (R00014, EC 1.2.4.1). Catalysed by pyruvate dehydrogenase E1 component: aceE (KW076_09635).
(2) 2-(alpha-Hydroxyethyl)thiamine diphosphate + Enzyme N6-(lipoyl)lysine <=> [Dihydrolipoyllysine-residue acetyltransferase] S-acetyldihydrolipoyllysine + Thiamin diphosphate (R03270, EC 1.2.4.1). Catalysed by pyruvate dehydrogenase E1 component: aceE.
(3) [Dihydrolipoyllysine-residue acetyltransferase] S-acetyldihydrolipoyllysine <=> Acetyl-CoA + Enzyme N6-(dihydrolipoyl)lysine. Acetyl-CoA + Enzyme N6-(dihydrolipoyl)lysine <=> CoA + [Dihydrolipoyllysine-residue acetyltransferase] S-acetyldihydrolipoyllysine (R02569, EC 2.3.1.12). Catalysed by pyruvate dehydrogenase E2 component (dihydrolipoyllysine-residue acetyltransferase): sucB (KW076_07350).
Alternative to steps 1-3: Pyruvate => Acetyl-CoA. Pyruvate + CoA + NAD+ <=> Acetyl-CoA + CO2 + NADH + H+ (R00209, EC 1.2.1.104). Catalysed by pyruvate dehydrogenase E1 component: aceE; dihydrolipoyl dehydrogenase: lpdA (KW076_07355); pyruvate dehydrogenase E2 component (dihydrolipoyllysine-residue acetyltransferase): sucB.
(4) Enzyme N6-(dihydrolipoyl)lysine <=> Enzyme N6-(lipoyl)lysine. Enzyme N6-(dihydrolipoyl)lysine + NAD+ <=> Enzyme N6-(lipoyl)lysine + NADH + H+ (R07618, EC 1.8.1.4). Catalysed by dihydrolipoyl dehydrogenase: lpdA.

Further reactions:
alpha-D-Glucose <=> beta-D-Glucose (R01602, EC 5.1.3.3). Catalysed by aldose 1-epimerase: KW076_11885.
beta-D-Glucose => beta-D-Glucose 6-phosphate. ATP + beta-D-Glucose <=> ADP + beta-D-Glucose 6-phosphate (R01600, EC 2.7.1.2). Catalysed by glucokinase: KW076_07120.
beta-D-Glucose => beta-D-Glucose 6-phosphate. Polyphosphate + beta-D-Glucose <=> Polyphosphate + beta-D-Glucose 6-phosphate (R02187, EC 2.7.1.63). Catalysed by polyphosphate glucokinase: KW076_07280.
alpha-D-Glucose 6-phosphate <=> beta-D-Glucose 6-phosphate (R02739, EC 5.3.1.9). Catalysed by glucose-6-phosphate isomerase: KW076_08325.
alpha-D-Glucose 6-phosphate <=> beta-D-Fructose 6-phosphate (R02740, EC 5.3.1.9). Catalysed by glucose-6-phosphate isomerase: KW076_08325.
D-Fructose 6-phosphate <=> D-Fructose 1,6-bisphosphate. Diphosphate + D-Fructose 6-phosphate <=> Orthophosphate + D-Fructose 1,6-bisphosphate (R00764, EC 2.7.1.90). Catalysed by ATP-dependent phosphofructokinase / diphosphate-dependent phosphofructokinase: KW076_05350.
Acetate => Acetyl-CoA. ATP + Acetate + CoA <=> AMP + Diphosphate + Acetyl-CoA (R00235, EC 6.2.1.1). Catalysed by acetyl-CoA synthetase: KW076_00445, acs (KW076_00730), acs (KW076_04905), KW076_12385.
Acetaldehyde <=> Acetate. Acetaldehyde + NAD+ + H2O <=> Acetate + NADH + H+ (R00710, EC 1.2.1.3). Catalysed by aldehyde dehydrogenase (NAD+): KW076_01415.
Acetaldehyde <=> Acetate. Acetaldehyde + NADP+ + H2O <=> Acetate + NADPH + H+ (R00711, EC 1.2.1.-). Catalysed by aldehyde dehydrogenase: KW076_02865.
Ethanol <=> Acetaldehyde. Ethanol + NAD+ <=> Acetaldehyde + NADH + H+ (R00754, EC 1.1.1.1). Catalysed by alcohol dehydrogenase, propanol-preferring: adhP (KW076_02870), KW076_04465.
D-Glucose 1-phosphate <=> alpha-D-Glucose 6-phosphate (R00959, EC 5.4.2.2). Catalysed by phosphoglucomutase: pgm (KW076_01410).

Compounds on the reference map, across all species:
Pyruvate; Acetyl-CoA; D-Glucose; Acetate; Oxaloacetate; Thiamin diphosphate; Phosphoenolpyruvate; Acetaldehyde; D-Fructose 6-phosphate; D-Glucose 1-phosphate; Glycerone phosphate; D-Glyceraldehyde 3-phosphate; (S)-Lactate; 3-Phospho-D-glycerate; beta-D-Glucose; 3-Phospho-D-glyceroyl phosphate; alpha-D-Glucose; D-Fructose 1,6-bisphosphate; Ethanol; 2-Phospho-D-glycerate; alpha-D-Glucose 6-phosphate; 2,3-Bisphospho-D-glycerate; beta-D-Glucose 6-phosphate; Salicin; 2-(alpha-Hydroxyethyl)thiamine diphosphate; Arbutin; Arbutin 6-phosphate; Salicin 6-phosphate; Enzyme N6-(lipoyl)lysine; Enzyme N6-(dihydrolipoyl)lysine; [Dihydrolipoyllysine-residue acetyltransferase] S-acetyldihydrolipoyllysine

Modules complete in this genome:
Glycolysis, core module involving three-carbon compounds (M00002)
Gluconeogenesis, oxaloacetate => fructose-6P (M00003)
Glycolysis (Embden-Meyerhof pathway), glucose => pyruvate (M00001)
Pyruvate oxidation, pyruvate => acetyl-CoA (M00307)

Related pathways:
Citrate cycle (TCA cycle); Pentose phosphate pathway; Starch and sucrose metabolism; Pyruvate metabolism; Propanoate metabolism; Carbon fixation by Calvin cycle
